Pathway: Cadherin signaling - Carica papaya (papaya)
KEGG pathway cpap04519
Organism: Carica papaya (papaya) (Eukaryotes > Plants > Eudicots > Papaya family)
Derived from the reference map by orthology, which does not show that the pathway is active here.

## Interactions and regulation (reference wiring, genes placed by orthology)
* The complex of BRK1 + GRL + PIR121 activates ARPC4 group (ARPC4, ARPC3, DIS1, ARP2, ARPC2B, 110810769 [ARPC5], 110815010 [ARPC1A_B]).
* MKK6 activates ATMPK13 by phosphorylation.
* The complex of BRK1 + GRL + PIR121 activates ARPC4 group.

## Genes
* 110806582: rac-like GTP-binding protein RAC2 [K04392]
* 110810123: rac-like GTP-binding protein ARAC8 [K04392]
* 110816463: rac-like GTP-binding protein ARAC3 [K04392]
* ROP2 (110818044): rac-like GTP-binding protein RAC1 [K04392]
* ROP9 (110818643): LOW QUALITY PROTEIN: rac-like GTP-binding protein ARAC7 [K04392]
* 110822031: rac-like GTP-binding protein RAC13 [K04392]
* 110822138: rac-like GTP-binding protein RHO1 [K04392]
* 110821121: LOW QUALITY PROTEIN: histone acetyltransferase HAC1-like [K04498; EC 2.3.1.48]
* 110818501: MOB kinase activator-like 1A [K06685]
* 110826109: MOB kinase activator-like 1A isoform X1 [K06685]
* MKK6 (110812440): mitogen-activated protein kinase kinase 6 [K04368; EC 2.7.12.2]
* ATMPK13 (110808579): mitogen-activated protein kinase 13-like [K04371; EC 2.7.11.24]
* 110807257: LOW QUALITY PROTEIN: 14-3-3-like protein GF14 psi [K06630]
* 110810887: 14-3-3-like protein D [K06630]
* GRF8 (110814358): 14-3-3-like protein GF14 kappa isoform X1 [K06630]
* GRF11 (110816639): 14-3-3 protein 7 isoform X1 [K06630]
* 110816689: 14-3-3-like protein isoform X1 [K06630]
* 110822089: LOW QUALITY PROTEIN: 14-3-3 protein 7-like [K06630]
* GRF12 (110824258): 14-3-3-like protein GF14 iota isoform X1 [K06630]
* 110825974: 14-3-3-like protein B [K06630]
* GRL (110817390): protein NAP1 [K05750]
* PIR121 (110814931): protein PIR isoform X1 [K05749]
* BRK1 (110809035): protein BRICK 1 [K05752]
* ARP2 (110825539): actin-related protein 2 [K17260]
* DIS1 (110817130): actin-related protein 3 [K18584]
* 110815010: actin-related protein 2/3 complex subunit 1B-like [K05757]
* ARPC2B (110815853): actin-related protein 2/3 complex subunit 2B isoform X1 [K05758]
* ARPC3 (110826137): actin-related protein 2/3 complex subunit 3 [K05756]
* ARPC4 (110825707): actin-related protein 2/3 complex subunit 4 [K05755]
* 110810769: actin-related protein 2/3 complex subunit 5A [K05754]
* 110807083: presenilin-like protein At1g08700 [K04505; EC 3.4.23.-]
* 110808796: presenilin-like protein At2g29900 [K04505; EC 3.4.23.-]
* 110809727: nicastrin [K06171]
* 110823902: gamma-secretase subunit APH1-like isoform X1 [K06172]
* 110806663: serine/threonine-protein phosphatase PP1-like [K06269; EC 3.1.3.16]
* 110807770: serine/threonine-protein phosphatase PP1 isozyme 2-like isoform X1 [K06269; EC 3.1.3.16]
* 110812173: serine/threonine-protein phosphatase PP1 isozyme 2 [K06269; EC 3.1.3.16]
* TOPP8 (110815386): serine/threonine-protein phosphatase PP1 [K06269; EC 3.1.3.16]
* 110815866: serine/threonine-protein phosphatase PP1-like [K06269; EC 3.1.3.16]
* TOPP4 (110819193): serine/threonine-protein phosphatase PP1 isozyme 4 [K06269; EC 3.1.3.16]
